Carbohydrate-active enzymes of one genome, by CAZy family (locus or protein name [GenBank protein]).
Glycoside Hydrolases (GH) in 4 proteins; GlycosylTransferases (GT) in 7 proteins; Carbohydrate Esterases (CE) in 1 proteins; Carbohydrate-Binding Modules (CBM) in 2 proteins

GH77
  CAB442 (MalQ) [CAH63895.1]
GH171
  CAB951 [CAH64389.1]
GT5
  CAB790 [CAH64232.1]
GT19
  CAB759 [CAH64206.1]
GT28
  CAB830 [CAH64271.1]
GT30
  CAB584 [CAH64032.1]
GT35
  CAB461 (GlgP) [CAH63914.1]
GT119
  CAB831 [CAH64272.1]
  CAB868 [CAH64308.1]
CE11
  CAB088 (LpxC) [CAH63545.1]
CBM48+GH13
  CAB394 [CAH63847.1]
CBMnc+GH13
  CAB262 (GlgB) [CAH63718.1]

This is Chlamydia abortus S26/3.